Organism: Chryseobacterium elymi. Proteins placed by automatic annotation (unreviewed entries).

Sub-pathway: malonyl-CoA from acetyl-CoA
Step 1 of 1: biotin carboxylase (EC 6.3.4.14). Genes: accC (DRF60_18345, A0A3D9D7V4)
  N(6)-biotinyl-L-lysyl-[protein] + hydrogencarbonate + ATP = N(6)-carboxybiotinyl-L-lysyl-[protein] + ADP + phosphate + H(+) [RHEA:13501]
Step 1 of 1: acetyl-CoA carboxytransferase (EC 2.1.3.15). Genes: accA (DRF60_19155, A0A3D9D705), accD (DRF60_01910, A0A3D9DR62)
  N(6)-carboxybiotinyl-L-lysyl-[protein] + acetyl-CoA = N(6)-biotinyl-L-lysyl-[protein] + malonyl-CoA [RHEA:54728]

Pathway: malonyl-CoA biosynthesis (lipid metabolism) in Chryseobacterium elymi.
